RNA processing > RNA modification > tRNA methylation > TRM6-TRM61 tRNA adenosine-methyltransferase complex
Daucus carota, MapMan bin assignment (PLAZA 5.0)

Identifier: 16.5.7.1
Parent bin: RNA processing > RNA modification > tRNA methylation
Child terms with annotated genes: RNA processing > RNA modification > tRNA methylation > TRM6-TRM61 tRNA adenosine-methyltransferase complex > component TRM61 (1); RNA processing > RNA modification > tRNA methylation > TRM6-TRM61 tRNA adenosine-methyltransferase complex > component TRM6 (1)

RNA processing > RNA modification > tRNA methylation > TRM6-TRM61 tRNA adenosine-methyltransferase complex > component TRM61 (1):
DCAR_009028

RNA processing > RNA modification > tRNA methylation > TRM6-TRM61 tRNA adenosine-methyltransferase complex > component TRM6 (1):
- DCAR_017472
